AGORA2 Eubacterium brachy ATCC 33089: Citric acid cycle
Organism: Eubacterium brachy ATCC 33089
11 reactions and 10 genes.

1. aconitase (half-reaction A, Citrate hydro-lyase) (ACONTa), EC 4.2.1.3
   Citrate ⇌ cis-Aconitate + Water  (cytosol)
   Genes: g.209880.CDS.834 and unknown gene

2. aconitase (half-reaction B, Isocitrate hydro-lyase) (ACONTb), EC 4.2.1.3
   cis-Aconitate + Water ⇌ Isocitrate  (cytosol)
   Genes: g.209880.CDS.834 and unknown gene

3. Oxaloacetate synthase, reversible (OAASr), EC 2.3.3.1, 2.3.3.3, 4.1.3.7
   Citrate + Coenzyme A + proton ⇌ Acetyl-CoA + Water + Oxaloacetate  (cytosol)
   Genes: g.209880.CDS.1220

4. ITP oxaloacetate carboxy lyase adding ITP phosphoenolpyruvate forming, irreversible (OAACLi)
   ITP(3-) + Oxaloacetate → Carbon dioxide + IDP(3-) + Phosphoenolpyruvate  (cytosol)
   Genes: g.209880.CDS.1181

5. 2-oxoglutarate synthase (irreversible) (OOR2)
   Carbon dioxide + Reduced ferredoxin + Succinyl-CoA → 2-Oxoglutarate + Coenzyme A + Oxidized ferredoxin + proton  (cytosol)
   Genes: g.209880.CDS.1093 or g.209880.CDS.1142 or g.209880.CDS.1232 or g.209880.CDS.1359

6. pyruvate carboxylase (PC), EC 6.4.1.1
   ATP + Bicarbonate + Pyruvate → ADP + proton + Oxaloacetate + hydrogenphosphate  (cytosol)
   Genes: g.209880.CDS.839

7. fumarate reductase (FRD2), EC 1.3.99.1
   Fumarate + Menaquinol 8 → Menaquinone 8 + Succinate  (cytosol)
   Genes: unknown genes and (g.209880.CDS.1198 or g.209880.CDS.1410) and unknown gene

8. succinate dehydrogenase (SUCD1), EC 1.3.5.2
   Flavin adenine dinucleotide oxidized + Succinate ⇌ Flavin adenine dinucleotide reduced + Fumarate  (cytosol)
   Genes: g.209880.CDS.1198 or g.209880.CDS.1410

9. fumarate reductase (FRD3), EC 1.3.99.1
   2-Demethylmenaquinol 8 + Fumarate → 2-Demethylmenaquinone 8 + Succinate  (cytosol)
   Genes: unknown gene and (g.209880.CDS.1198 or g.209880.CDS.1410) and unknown genes

10. succinate dehydrogenase (irreversible) (SUCDi), EC 1.3.5.2
   Ubiquinone-8 + Succinate → Fumarate + Ubiquinol-8  (cytosol)
   Genes: unknown genes and (g.209880.CDS.1198 or g.209880.CDS.1410) and unknown gene

11. fumarate reductase (FRD7), EC 1.3.99.1
   Fumarate + Ubiquinol-8 → Ubiquinone-8 + Succinate  (cytosol)

Genes: g.209880.CDS.834, g.209880.CDS.1198, g.209880.CDS.1410, g.209880.CDS.1181, g.209880.CDS.1220, g.209880.CDS.1093, g.209880.CDS.1142, g.209880.CDS.1232, g.209880.CDS.1359, g.209880.CDS.839